Organism: Desulfovibrio subterraneus. Proteins placed by automatic annotation (unreviewed entries).

Sub-pathway: glycine from L-serine
Step 1 of 1: glycine hydroxymethyltransferase (EC 2.1.2.1). Genes: glyA_1 (DSM101010T_17030, A0A7J0BIE3)
  (6R)-5,10-methylene-5,6,7,8-tetrahydrofolate + glycine + H2O = (6S)-5,6,7,8-tetrahydrofolate + L-serine [RHEA:15481]

Pathway: glycine biosynthesis (amino-acid biosynthesis) in Desulfovibrio subterraneus.
